L-serine biosynthesis in Entamoeba invadens

Class: Amino-acid biosynthesis. Proteins placed by automatic annotation (unreviewed entries).

Sub-pathway: L-serine from 3-phospho-D-glycerate
Step 2 of 3: phosphoserine transaminase (EC 2.6.1.52). Genes: S0AYF4, S0B0G5, S0B2Q9, S0B8U2
  O-phospho-L-serine + 2-oxoglutarate = 3-phosphooxypyruvate + L-glutamate [RHEA:14329]
  4-(phosphooxy)-L-threonine + 2-oxoglutarate = (R)-3-hydroxy-2-oxo-4-phosphooxybutanoate + L-glutamate [RHEA:16573]

Not placed at a step:
Other members. Genes: S0B0L3
